Membrane Lipid Metabolism in Leptospira meyeri serovar Hardjo str Went 5
Subsystem of EMBL GEMs Leptospira meyeri serovar Hardjo str Went 5, a genome-scale metabolic model of Leptospira meyeri serovar Hardjo str Went 5. It holds 47 reactions and 19 genes.
The model file names no subsystems; reactions are grouped by the subsystem or pathway that their identifiers have in BiGG, VMH, KEGG or MetaCyc, so a group may be only a fragment of its pathway.

1. Acyl-CoA dehydrogenase (butanoyl-CoA) (ACOAD1f), EC 1.3.99.3
   Butanoyl-CoA + Flavin adenine dinucleotide oxidized <-> Crotonoyl-CoA + Flavin adenine dinucleotide reduced  (cytosol)
   Genes: WP_004784157.1 or CLV96_RS12880 [WP_004784631_1] or CLV96_RS13865 [WP_004785316_1] or CLV96_RS16325 [WP_004787102_1] or CLV96_RS05485 [WP_004788583_1] or CLV96_RS04825 [WP_004788638_1]

2. 3-hydroxyacyl-CoA dehydratase (3-hydroxybutanoyl-CoA) (ECOAH1), EC 4.2.1.55
   (S)-3-Hydroxybutanoyl-CoA <-> Crotonoyl-CoA + H2O  (cytosol)
   Genes: WP_004785557.1 or CLV96_RS10495 [WP_004786318_1] or CLV96_RS06720 [WP_004787080_1] or CLV96_RS12205 [WP_004787482_1] or CLV96_RS02060 [WP_004788372_1]

3. Acyl-CoA dehydrogenase (hexanoyl-CoA) (ACOAD2f), EC 1.3.99.3
   Flavin adenine dinucleotide oxidized + Hexanoyl-CoA (n-C6:0CoA) <-> Flavin adenine dinucleotide reduced + Trans-Hex-2-enoyl-CoA  (cytosol)
   Genes: WP_004784157.1 or CLV96_RS12880 [WP_004784631_1] or CLV96_RS13865 [WP_004785316_1] or CLV96_RS16325 [WP_004787102_1] or CLV96_RS05485 [WP_004788583_1] or CLV96_RS04825 [WP_004788638_1]

4. 3-hydroxyacyl-CoA dehydratase (3-hydroxyhexanoyl-CoA) (ECOAH2), EC 4.2.1.74
   (S)-3-Hydroxyhexanoyl-CoA <-> H2O + Trans-Hex-2-enoyl-CoA  (cytosol)
   Genes: WP_004785557.1 or CLV96_RS10495 [WP_004786318_1] or CLV96_RS06720 [WP_004787080_1] or CLV96_RS12205 [WP_004787482_1] or CLV96_RS02060 [WP_004788372_1]

5. Acyl-CoA dehydrogenase (octanoyl-CoA) (ACOAD3f), EC 1.3.99.3
   Flavin adenine dinucleotide oxidized + Octanoyl-CoA (n-C8:0CoA) <-> Flavin adenine dinucleotide reduced + Trans-Oct-2-enoyl-CoA  (cytosol)
   Genes: WP_004784157.1 or CLV96_RS12880 [WP_004784631_1] or CLV96_RS13865 [WP_004785316_1] or CLV96_RS16325 [WP_004787102_1] or CLV96_RS04825 [WP_004788638_1]

6. 3-hydroxyacyl-CoA dehydratase (3-hydroxyoctanoyl-CoA) (ECOAH3), EC 4.2.1.74
   (S)-3-Hydroxyoctanoyl-CoA <-> H2O + Trans-Oct-2-enoyl-CoA  (cytosol)
   Genes: WP_004785557.1 or CLV96_RS10495 [WP_004786318_1] or CLV96_RS06720 [WP_004787080_1] or CLV96_RS12205 [WP_004787482_1] or CLV96_RS02060 [WP_004788372_1]

7. Acyl-CoA dehydrogenase (dodecanoyl-CoA) (ACOAD5f), EC 1.3.99.3
   Dodecanoyl-CoA (n-C12:0CoA) + Flavin adenine dinucleotide oxidized -> Trans-Dodec-2-enoyl-CoA + Flavin adenine dinucleotide reduced  (cytosol)
   Genes: WP_004784157.1 or CLV96_RS12880 [WP_004784631_1] or CLV96_RS13865 [WP_004785316_1] or CLV96_RS16325 [WP_004787102_1] or CLV96_RS04825 [WP_004788638_1]

8. 3-hydroxyacyl-CoA dehydratase (3-hydroxydodecanoyl-CoA) (ECOAH5), EC 4.2.1.74
   (S)-3-Hydroxydodecanoyl-CoA <-> Trans-Dodec-2-enoyl-CoA + H2O  (cytosol)
   Genes: WP_004785557.1 or CLV96_RS10495 [WP_004786318_1] or CLV96_RS06720 [WP_004787080_1] or CLV96_RS02060 [WP_004788372_1]

9. Acyl-CoA dehydrogenase (tetradecanoyl-CoA) (ACOAD6f), EC 1.3.99.3
   Flavin adenine dinucleotide oxidized + Tetradecanoyl-CoA (n-C14:0CoA) <-> Flavin adenine dinucleotide reduced + Trans-Tetradec-2-enoyl-CoA  (cytosol)
   Genes: WP_004784157.1 or CLV96_RS12880 [WP_004784631_1] or CLV96_RS13865 [WP_004785316_1] or CLV96_RS16325 [WP_004787102_1] or CLV96_RS04825 [WP_004788638_1]

10. 3-cis-2-trans-enoyl-CoA isomerase (CTECOAI6), EC 5.3.3.8
   Tetradecenoyl-CoA (n-C14:1CoA) <-> Trans-Tetradec-2-enoyl-CoA  (cytosol)
   Genes: WP_004785557.1 or CLV96_RS10495 [WP_004786318_1] or CLV96_RS06720 [WP_004787080_1] or CLV96_RS02060 [WP_004788372_1] or WP_004788466.1

11. 3-hydroxyacyl-CoA dehydratase (3-hydroxytetradecanoyl-CoA) (ECOAH6), EC 4.2.1.74
   (S)-3-Hydroxytetradecanoyl-CoA <-> H2O + Trans-Tetradec-2-enoyl-CoA  (cytosol)
   Genes: WP_004785557.1 or CLV96_RS10495 [WP_004786318_1] or CLV96_RS06720 [WP_004787080_1] or CLV96_RS12205 [WP_004787482_1] or CLV96_RS02060 [WP_004788372_1]

12. Acyl-CoA dehydrogenase (octadecanoyl-CoA) (ACOAD8f)
   Flavin adenine dinucleotide oxidized + Stearoyl-CoA (n-C18:0CoA) <-> Flavin adenine dinucleotide reduced + Trans-Octadec-2-enoyl-CoA  (cytosol)
   Genes: WP_004784157.1 or CLV96_RS12880 [WP_004784631_1] or CLV96_RS13865 [WP_004785316_1] or CLV96_RS16325 [WP_004787102_1] or CLV96_RS04825 [WP_004788638_1]

13. 3-cis-2-trans-enoyl-CoA isomerase (CTECOAI8), EC 5.3.3.8
   Octadecenoyl-CoA (n-C18:1CoA) <-> Trans-Octadec-2-enoyl-CoA  (cytosol)
   Genes: WP_004785557.1 or CLV96_RS10495 [WP_004786318_1] or CLV96_RS06720 [WP_004787080_1] or CLV96_RS02060 [WP_004788372_1] or WP_004788466.1

14. 3-hydroxyacyl-CoA dehydratase (3-hydroxyoctadecanoyl-CoA) (ECOAH8), EC 4.2.1.134
   (S)-3-Hydroxyoctadecanoyl-CoA <-> H2O + Trans-Octadec-2-enoyl-CoA  (cytosol)
   Genes: WP_004785557.1 or CLV96_RS10495 [WP_004786318_1] or CLV96_RS06720 [WP_004787080_1] or CLV96_RS02060 [WP_004788372_1]

15. 3-cis-2-trans-enoyl-CoA isomerase (CTECOAI7), EC 5.3.3.8
   Hexadecenoyl-CoA (n-C16:1CoA) <-> Trans-Hexadec-2-enoyl-CoA  (cytosol)
   Genes: WP_004785557.1 or CLV96_RS10495 [WP_004786318_1] or CLV96_RS06720 [WP_004787080_1] or CLV96_RS02060 [WP_004788372_1] or WP_004788466.1

16. Acyl-CoA dehydrogenase (hexadecanoyl-CoA) (ACOAD7f), EC 1.3.99.3
   Flavin adenine dinucleotide oxidized + Palmitoyl-CoA (n-C16:0CoA) <-> Flavin adenine dinucleotide reduced + Trans-Hexadec-2-enoyl-CoA  (cytosol)
   Genes: WP_004784157.1 or CLV96_RS12880 [WP_004784631_1] or CLV96_RS13865 [WP_004785316_1] or CLV96_RS16325 [WP_004787102_1] or CLV96_RS04825 [WP_004788638_1]

17. 3-hydroxyacyl-CoA dehydratase (3-hydroxyhexadecanoyl-CoA) (ECOAH7), EC 4.2.1.74
   (S)-3-Hydroxyhexadecanoyl-CoA <-> H2O + Trans-Hexadec-2-enoyl-CoA  (cytosol)
   Genes: WP_004785557.1 or CLV96_RS10495 [WP_004786318_1] or CLV96_RS06720 [WP_004787080_1] or CLV96_RS12205 [WP_004787482_1] or CLV96_RS02060 [WP_004788372_1]

18. Acetyl-CoA C-acetyltransferase (ACACT1r), EC 2.3.1.9
   2 Acetyl-CoA <-> Acetoacetyl-CoA + Coenzyme A  (cytosol)
   Genes: CLV96_RS08080 [WP_004784552_1] or CLV96_RS11425 [WP_004786662_1] or CLV96_RS17825 [WP_004787524_1] or CLV96_RS09240 [WP_004787551_1] or CLV96_RS02040 [WP_004788475_1]

19. 3-hydroxyacyl-CoA dehydrogenase (acetoacetyl-CoA) (HACD1), EC 1.1.1.35
   Acetoacetyl-CoA + H+ + Nicotinamide adenine dinucleotide - reduced <-> (S)-3-Hydroxybutanoyl-CoA + Nicotinamide adenine dinucleotide  (cytosol)
   Genes: CLV96_RS02060 [WP_004788372_1]

20. 3-hydroxyacyl-CoA dehydrogenase (acetoacetyl-CoA) (HACD1i), EC 1.1.1.35
   (S)-3-Hydroxybutanoyl-CoA + Nicotinamide adenine dinucleotide -> Acetoacetyl-CoA + H+ + Nicotinamide adenine dinucleotide - reduced  (cytosol)
   Genes: CLV96_RS02060 [WP_004788372_1] or WP_004788466.1

21. Acetyl-CoA C-acyltransferase (butanoyl-CoA) (r) (ACACT2r), EC 2.3.1.9
   Acetyl-CoA + Butanoyl-CoA <-> 3-Oxohexanoyl-CoA + Coenzyme A  (cytosol)
   Genes: CLV96_RS11425 [WP_004786662_1] or CLV96_RS09240 [WP_004787551_1] or CLV96_RS02040 [WP_004788475_1]

22. 3-hydroxyacyl-CoA dehydrogenase (3-oxohexanoyl-CoA) (HACD2), EC 1.1.1.35
   3-Oxohexanoyl-CoA + H+ + Nicotinamide adenine dinucleotide - reduced <-> (S)-3-Hydroxyhexanoyl-CoA + Nicotinamide adenine dinucleotide  (cytosol)
   Genes: CLV96_RS08075 [WP_004786042_1] or CLV96_RS02060 [WP_004788372_1]

23. 3-hydroxyacyl-CoA dehydrogenase (3-oxohexanoyl-CoA) (HACD2i), EC 1.1.1.35
   (S)-3-Hydroxyhexanoyl-CoA + Nicotinamide adenine dinucleotide -> 3-Oxohexanoyl-CoA + H+ + Nicotinamide adenine dinucleotide - reduced  (cytosol)
   Genes: CLV96_RS02060 [WP_004788372_1] or WP_004788466.1

24. Acetyl-CoA C-acyltransferase (hexanoyl-CoA) (r) (ACACT3r), EC 2.3.1.9
   Acetyl-CoA + Hexanoyl-CoA (n-C6:0CoA) <-> 3-Oxooctanoyl-CoA + Coenzyme A  (cytosol)
   Genes: CLV96_RS11425 [WP_004786662_1] or CLV96_RS09240 [WP_004787551_1] or CLV96_RS02040 [WP_004788475_1]

25. 3-hydroxyacyl-CoA dehydrogenase (3-oxooctanoyl-CoA) (HACD3), EC 1.1.1.35
   3-Oxooctanoyl-CoA + H+ + Nicotinamide adenine dinucleotide - reduced <-> (S)-3-Hydroxyoctanoyl-CoA + Nicotinamide adenine dinucleotide  (cytosol)
   Genes: CLV96_RS08075 [WP_004786042_1] or CLV96_RS02060 [WP_004788372_1]

26. 3-hydroxyacyl-CoA dehydrogenase (3-oxooctanoyl-CoA) (HACD3i), EC 1.1.1.35
   (S)-3-Hydroxyoctanoyl-CoA + Nicotinamide adenine dinucleotide -> 3-Oxooctanoyl-CoA + H+ + Nicotinamide adenine dinucleotide - reduced  (cytosol)
   Genes: CLV96_RS02060 [WP_004788372_1] or WP_004788466.1

27. Acetyl-CoA C-acyltransferase (octanoyl-CoA) (r) (ACACT4r), EC 2.3.1.9
   Acetyl-CoA + Octanoyl-CoA (n-C8:0CoA) <-> 3-Oxodecanoyl-CoA + Coenzyme A  (cytosol)
   Genes: CLV96_RS11425 [WP_004786662_1] or CLV96_RS09240 [WP_004787551_1] or CLV96_RS02040 [WP_004788475_1]

28. 3-hydroxyacyl-CoA dehydrogenase (3-oxodecanoyl-CoA) (HACD4), EC 1.1.1.35
   3-Oxodecanoyl-CoA + H+ + Nicotinamide adenine dinucleotide - reduced <-> (S)-3-Hydroxydecanoyl-CoA + Nicotinamide adenine dinucleotide  (cytosol)
   Genes: CLV96_RS08075 [WP_004786042_1] or CLV96_RS02060 [WP_004788372_1]

29. 3-hydroxyacyl-CoA dehydratase (3-hydroxydecanoyl-CoA) (ECOAH4), EC 4.2.1.74
   (S)-3-Hydroxydecanoyl-CoA <-> Trans-Dec-2-enoyl-CoA + H2O  (cytosol)
   Genes: WP_004785557.1 or CLV96_RS10495 [WP_004786318_1] or CLV96_RS06720 [WP_004787080_1] or CLV96_RS12205 [WP_004787482_1] or CLV96_RS02060 [WP_004788372_1]

30. Acyl-CoA dehydrogenase (decanoyl-CoA) (ACOAD4f), EC 1.3.99.3
   Decanoyl-CoA (n-C10:0CoA) + Flavin adenine dinucleotide oxidized <-> Trans-Dec-2-enoyl-CoA + Flavin adenine dinucleotide reduced  (cytosol)
   Genes: WP_004784157.1 or CLV96_RS12880 [WP_004784631_1] or CLV96_RS13865 [WP_004785316_1] or CLV96_RS16325 [WP_004787102_1] or CLV96_RS04825 [WP_004788638_1]

31. 3-hydroxyacyl-CoA dehydrogenase (3-oxodecanoyl-CoA) (HACD4i), EC 1.1.1.35
   (S)-3-Hydroxydecanoyl-CoA + Nicotinamide adenine dinucleotide -> 3-Oxodecanoyl-CoA + H+ + Nicotinamide adenine dinucleotide - reduced  (cytosol)
   Genes: CLV96_RS02060 [WP_004788372_1] or WP_004788466.1

32. Acetyl-CoA C-acyltransferase (decanoyl-CoA) (r) (ACACT5r), EC 2.3.1.9
   3-Oxododecanoyl-CoA + Coenzyme A -> Acetyl-CoA + Decanoyl-CoA (n-C10:0CoA)  (cytosol)
   Genes: CLV96_RS11425 [WP_004786662_1] or CLV96_RS09240 [WP_004787551_1] or CLV96_RS02040 [WP_004788475_1]

33. Acetyl-CoA C-acyltransferase (dodecanoyl-CoA) (r) (ACACT6r), EC 2.3.1.9
   Acetyl-CoA + Dodecanoyl-CoA (n-C12:0CoA) <-> 3-Oxotetradecanoyl-CoA + Coenzyme A  (cytosol)
   Genes: CLV96_RS11425 [WP_004786662_1] or CLV96_RS09240 [WP_004787551_1] or CLV96_RS02040 [WP_004788475_1]

34. 3-hydroxyacyl-CoA dehydrogenase (3-oxotetradecanoyl-CoA) (HACD6), EC 1.1.1.35
   3-Oxotetradecanoyl-CoA + H+ + Nicotinamide adenine dinucleotide - reduced <-> (S)-3-Hydroxytetradecanoyl-CoA + Nicotinamide adenine dinucleotide  (cytosol)
   Genes: CLV96_RS08075 [WP_004786042_1] or CLV96_RS02060 [WP_004788372_1]

35. 3-hydroxyacyl-CoA dehydrogenase (3-oxotetradecanoyl-CoA) (HACD6i), EC 1.1.1.35
   (S)-3-Hydroxytetradecanoyl-CoA + Nicotinamide adenine dinucleotide -> 3-Oxotetradecanoyl-CoA + H+ + Nicotinamide adenine dinucleotide - reduced  (cytosol)
   Genes: CLV96_RS02060 [WP_004788372_1] or WP_004788466.1

36. Acetyl-CoA C-acyltransferase (tetradecanoyl-CoA) (r) (ACACT7r), EC 2.3.1.9
   Acetyl-CoA + Tetradecanoyl-CoA (n-C14:0CoA) <-> 3-Oxohexadecanoyl-CoA + Coenzyme A  (cytosol)
   Genes: CLV96_RS11425 [WP_004786662_1] or CLV96_RS09240 [WP_004787551_1] or CLV96_RS02040 [WP_004788475_1]

37. 3-hydroxyacyl-CoA dehydrogenase (3-oxohexadecanoyl-CoA) (HACD7), EC 1.1.1.35
   3-Oxohexadecanoyl-CoA + H+ + Nicotinamide adenine dinucleotide - reduced <-> (S)-3-Hydroxyhexadecanoyl-CoA + Nicotinamide adenine dinucleotide  (cytosol)
   Genes: CLV96_RS08075 [WP_004786042_1] or CLV96_RS02060 [WP_004788372_1]

38. 3-hydroxyacyl-CoA dehydrogenase (3-oxohexadecanoyl-CoA) (HACD7i), EC 1.1.1.35
   (S)-3-Hydroxyhexadecanoyl-CoA + Nicotinamide adenine dinucleotide -> 3-Oxohexadecanoyl-CoA + H+ + Nicotinamide adenine dinucleotide - reduced  (cytosol)
   Genes: CLV96_RS02060 [WP_004788372_1] or WP_004788466.1

39. Acetyl-CoA acyltransferase (hexadecanoyl-CoA), (r) (ACACT8r)
   3-Oxooctadecanoyl-CoA + Coenzyme A <-> Acetyl-CoA + Palmitoyl-CoA (n-C16:0CoA)  (cytosol)
   Genes: CLV96_RS11425 [WP_004786662_1] or CLV96_RS09240 [WP_004787551_1] or CLV96_RS02040 [WP_004788475_1]

40. Acetyl-CoA carboxylase (ACCOAC), EC 6.4.1.2
   Acetyl-CoA + ATP + Bicarbonate -> ADP + H+ + Malonyl-CoA + Phosphate  (cytosol)

41. Malonyl-CoA-ACP transacylase (MCOATA), EC 2.3.1.86
   Acyl carrier protein + Malonyl-CoA <-> Coenzyme A + Malonyl-[acyl-carrier protein]  (cytosol)

42. CDP-Diacylglycerol pyrophostatase (Ecoli) (CDAPPA_EC)
   H2O + 0.02 CDPdiacylglycerol (E coli) -> CMP + 2 H+ + 0.02 Phosphatidate (E.coli)  (cytosol)

43. CDP-Diacylglycerol synthetase (Ecoli) (DASYN_EC)
   CTP + H+ + 0.02 Phosphatidate (E.coli) <-> Diphosphate + 0.02 CDPdiacylglycerol (E coli)  (cytosol)
   Genes: CLV96_RS18730 [WP_004784276_1]

44. 3-hydroxyacyl-CoA dehydrogenase (3-oxododecanoyl-CoA) (HACD5), EC 1.1.1.35
   3-Oxododecanoyl-CoA + H+ + Nicotinamide adenine dinucleotide - reduced <-> (S)-3-Hydroxydodecanoyl-CoA + Nicotinamide adenine dinucleotide  (cytosol)
   Genes: CLV96_RS08075 [WP_004786042_1] or CLV96_RS02060 [WP_004788372_1]

45. 3-hydroxyacyl-CoA dehydrogenase (3-oxododecanoyl-CoA) (HACD5i), EC 1.1.1.35
   (S)-3-Hydroxydodecanoyl-CoA + Nicotinamide adenine dinucleotide -> 3-Oxododecanoyl-CoA + H+ + Nicotinamide adenine dinucleotide - reduced  (cytosol)
   Genes: CLV96_RS02060 [WP_004788372_1] or WP_004788466.1

46. 3-hydroxyacyl-CoA dehydrogenase (3-oxooctadecanoyl-CoA), peroxisomal (HACD8), EC 1.1.1.35
   3-Oxooctadecanoyl-CoA + H+ + Nicotinamide adenine dinucleotide - reduced <-> (S)-3-Hydroxyoctadecanoyl-CoA + Nicotinamide adenine dinucleotide  (cytosol)
   Genes: CLV96_RS02060 [WP_004788372_1]

47. 3-hydroxyacyl-CoA dehydrogenase (3-oxooctadecanoyl-CoA) (HACD8i), EC 1.1.1.35
   (S)-3-Hydroxyoctadecanoyl-CoA + Nicotinamide adenine dinucleotide -> 3-Oxooctadecanoyl-CoA + H+ + Nicotinamide adenine dinucleotide - reduced  (cytosol)
   Genes: CLV96_RS02060 [WP_004788372_1] or WP_004788466.1